Organism: Pisum sativum
Source: MapMan bin assignment (PLAZA 5.0)

Protein factor (1):
Psat3g098520

Protein factor (1):
Psat6g141160

Protein factor (1):
Psat7g208960

MapMan bin: RNA processing > pre-mRNA splicing > U12-type-intron-specific minor spliceosome > U11 small nuclear ribonucleoprotein particle (snRNP)
Identifier: 16.2.4.1
Parent bin: RNA processing > pre-mRNA splicing > U12-type-intron-specific minor spliceosome
Child terms with annotated genes: RNA processing > pre-mRNA splicing > U12-type-intron-specific minor spliceosome > U11 small nuclear ribonucleoprotein particle (snRNP) > protein factor (U11-35K) (1); RNA processing > pre-mRNA splicing > U12-type-intron-specific minor spliceosome > U11 small nuclear ribonucleoprotein particle (snRNP) > protein factor (U11-48K) (1); RNA processing > pre-mRNA splicing > U12-type-intron-specific minor spliceosome > U11 small nuclear ribonucleoprotein particle (snRNP) > protein factor (U11-59K) (1)
